Histidine metabolism in Lactobacillus crispatus FB077 07
Subsystem of AGORA2 Lactobacillus crispatus FB077 07, a genome-scale metabolic model of Lactobacillus crispatus FB077 07, version 2.01. It holds 3 reactions and 4 genes.
Reactions are grouped by the subsystem they have in other AGORA2 strains.

1. Histidine Decarboxylase, EC 4.1.1.22, 4.1.1.28
   H+ + L-histidine → CO2 + Histamine  (cytoplasm)
   Genes: WP_005723662.1 or HMPREF9249_RS10225

2. Imidazole Acetaldeyde Dehydrogenase, EC 1.2.1.3
   H2O + imidazole-4-acetaldehyde + NAD+ → 2 H+ + imidazol-4-ylacetate + NADH  (cytoplasm)
   Genes: WP_005728592.1

3. N-Formyl-L-aspartate amidohydrolase
   H2O + N-Formyl-L-aspartate ⇌ L-aspartate + Formate  (cytoplasm)
   Genes: HMPREF9249_RS07860